AGORA2 Veillonella magna DSM 19857: Aminosugar metabolism
Organism: Veillonella magna DSM 19857
8 reactions and 8 genes.

- D-Fructose 6-phosphate + L-glutamine -> D-Glucosamine 6-phosphate + L-glutamate in the cytosol. Glutamine-Fructose-6-Phosphate Transaminase (EC 2.6.1.16), encoded by G344_RS0100505. MetaNetX MNXR100107.
- N-Acetyl-D-glucosamine 1-phosphate + proton + UTP -> Diphosphate + UDP-N-acetyl-alpha-D-glucosamine(2-) in the cytosol. UDP-N-Acetylglucosamine Diphosphorylase (EC 2.7.7.23), encoded by G344_RS0110120 and G344_RS0110120. MetaNetX MNXR105033.
- UDP-N-acetyl-alpha-D-glucosamine(2-) <-> UDP-N-acetyl-D-mannosamine in the cytosol. UDP-N-acetylglucosamine 2-epimerase (EC 5.1.3.14), encoded by G344_RS0101030. MetaNetX MNXR55976.
- UDP-N-acetyl-D-mannosamine + Undecaprenyl diphospho N-acetyl-glucosamine <-> N-Acetyl-beta-D-mannosaminyl-1,4-N-acetyl-D- glucosaminyldiphosphoundecaprenol + proton + UDP in the cytosol. beta-1,4-N-acetylmannosaminyltransferase (EC 2.4.1.187), encoded by G344_RS0107360. MetaNetX MNXR71097.
- Water + UDP-N-acetyl-alpha-D-glucosamine(2-) <-> N-acetyl-D-mannosamine + proton + UDP in the cytosol. UDP-N-acetyl-D-glucosamine 2-epimerase (Hydrolysis) (EC 3.2.1.183, 5.1.3.14, 5.1.3.7), encoded by G344_RS0101030. KEGG R00414; MetaNetX MNXR105025.
- UDP-N-acetyl-alpha-D-glucosamine(2-) <-> UDP-N-acetyl-D-galactosamine(2-) in the cytosol. UDP-N-Acetylglucosamine 4-Epimerase (EC 5.1.3.7), encoded by G344_RS0108010 or G344_RS0108040. MetaNetX MNXR55978.
- (R)-3-Hydroxytetradecanoyl-[acyl-carrier protein] + UDP-N-acetyl-alpha-D-glucosamine(2-) <-> acyl carrier protein + UDP-3-O-(3-hydroxytetradecanoyl)-N-acetylglucosamine in the cytosol. UDP-N-acetylglucosamine acyltransferase (EC 2.3.1.129), encoded by G344_RS0103865. MetaNetX MNXR38095.
- Phosphoenolpyruvate + UDP-N-acetyl-alpha-D-glucosamine(2-) <-> hydrogenphosphate + UDP-N-acetyl-3-O-(1-carboxyvinyl)-D-glucosamine in the cytosol. UDP-N-acetylglucosamine 1-carboxyvinyltransferase (EC 2.5.1.7), encoded by G344_RS0103640. MetaNetX MNXR55980.

Genes: G344_RS0100505, G344_RS0107360, G344_RS0101030, G344_RS0108010, G344_RS0108040, G344_RS0103865, G344_RS0103640, G344_RS0110120